A KEGG organism pathway
Organism: Peribacillus sp. R9-11 (Prokaryotes > Bacteria > Bacilli > Peribacillus)
Projected from a reference pathway through KEGG orthologs, so not all of it need apply to this organism.

Interactions and regulation (reference wiring, genes placed by orthology):
* Key: -> activation, -| inhibition, => induced expression, =| repressed expression, --- binding, -+- dissociation, ..> indirect effect, -/- lost interaction, ... state change.
* RE409_24340 [luxS] is linked to R-THMF (relation type not given)
* RE409_26765 [spo0F] -> spo0A (phosphorylation)
* RE409_20020 [spo0B] -> spo0A (phosphorylation)

Genes:
* RE409_24340: S-ribosylhomocysteine lyase [K07173; EC 4.4.1.21]
* hfq (RE409_09385): (GenBank) RNA chaperone Hfq [K03666]
* trpE (RE409_07990): (GenBank) anthranilate synthase component I [K01657; EC 4.1.3.27]
* RE409_07995: aminodeoxychorismate/anthranilate synthase component II [K01658; EC 4.1.3.27]
* RE409_17310: PhzF family phenazine biosynthesis protein [K06998; EC 5.3.3.17]
* RE409_13790: ABC transporter substrate-binding protein [K02055]
* RE409_17040: ABC transporter substrate-binding protein [K02055]
* RE409_23320: ABC transporter substrate-binding protein [K02055]
* RE409_13805: ABC transporter permease [K02053]
* RE409_17025: ABC transporter permease subunit [K02053]
* RE409_23305: ABC transporter permease [K02053]
* RE409_13800: ABC transporter permease [K02054]
* RE409_17030: ABC transporter permease subunit [K02054]
* RE409_23310: ABC transporter permease [K02054]
* RE409_13795: ABC transporter ATP-binding protein [K02052]
* RE409_17020: ABC transporter ATP-binding protein [K02052]
* RE409_23300: ABC transporter ATP-binding protein [K02052]
* RE409_12570: ABC transporter substrate-binding protein [K01999]
* RE409_19805: ABC transporter substrate-binding protein [K01999]
* RE409_19830: ABC transporter substrate-binding protein [K01999]
* RE409_12550: branched-chain amino acid ABC transporter permease [K01997]
* RE409_19800: branched-chain amino acid ABC transporter permease [K01997]
* RE409_19825: branched-chain amino acid ABC transporter permease [K01997]
* RE409_12555: branched-chain amino acid ABC transporter permease [K01998]
* RE409_19795: branched-chain amino acid ABC transporter permease [K01998]
* RE409_19820: branched-chain amino acid ABC transporter permease [K01998]
* RE409_12560: ABC transporter ATP-binding protein [K01995]
* RE409_19790: ABC transporter ATP-binding protein [K01995]
* RE409_19815: ABC transporter ATP-binding protein [K01995]
* RE409_12565: ABC transporter ATP-binding protein [K01996]
* RE409_19785: ABC transporter ATP-binding protein [K01996]
* RE409_19810: ABC transporter ATP-binding protein [K01996]
* RE409_29335: N-acyl homoserine lactonase family protein [K13075; EC 3.1.1.81]
* RE409_29405: N-acyl homoserine lactonase family protein [K13075; EC 3.1.1.81]
* RE409_29620: N-acyl homoserine lactonase family protein [K13075; EC 3.1.1.81]
* RE409_06520: fatty acid--CoA ligase family protein [K01897; EC 6.2.1.3]
* RE409_07605: long-chain fatty acid--CoA ligase [K01897; EC 6.2.1.3]
* RE409_10675: long-chain fatty acid--CoA ligase [K01897; EC 6.2.1.3]
* RE409_10705: long-chain fatty acid--CoA ligase [K01897; EC 6.2.1.3]
* RE409_12495: long-chain fatty acid--CoA ligase [K01897; EC 6.2.1.3]
* RE409_13535: long-chain fatty acid--CoA ligase [K01897; EC 6.2.1.3]
* RE409_20430: AMP-binding protein [K01897; EC 6.2.1.3]
* RE409_10460: GTP cyclohydrolase II [K01497; EC 3.5.4.25]
* RE409_25235: GTP cyclohydrolase II [K01497; EC 3.5.4.25]
* ribD (RE409_25230): (GenBank) bifunctional diaminohydroxyphosphoribosylaminopyrimidine deaminase/5-amino-6-(5-phosphoribosylamino)uracil reductase RibD [K11752; EC 3.5.4.26, 1.1.1.193]
* RE409_15830: DMT family transporter [K09936]
* RE409_27340: response regulator transcription factor [K14983]
* RE409_15815: peptide ABC transporter substrate-binding protein [K15580]
* RE409_15810: ABC transporter permease [K15581]
* RE409_15800: ABC transporter ATP-binding protein [K15583]
* RE409_15795: dipeptide ABC transporter ATP-binding protein [K10823]
* RE409_07445: oligopeptide ABC transporter substrate-binding protein [K02035]
* RE409_14325: ABC transporter substrate-binding protein [K02035]
* RE409_21900: ABC transporter substrate-binding protein [K02035]
* RE409_23395: glutathione ABC transporter substrate-binding protein [K02035]
* RE409_23410: glutathione ABC transporter substrate-binding protein [K02035]
* RE409_26725: ABC transporter substrate-binding protein [K02035]
* RE409_07435: ABC transporter permease [K02033]
* RE409_14320: ABC transporter permease [K02033]
* RE409_21895: ABC transporter permease [K02033]
* RE409_23420: ABC transporter permease [K02033]
* RE409_26395: ABC transporter permease [K02033]
* RE409_26720: ABC transporter permease [K02033]
* RE409_07440: ABC transporter permease [K02034]
* RE409_14315: ABC transporter permease [K02034]
* RE409_21890: ABC transporter permease subunit [K02034]
* RE409_23415: ABC transporter permease subunit [K02034]
* RE409_26390: ABC transporter permease [K02034]
* RE409_26715: ABC transporter permease [K02034]
* RE409_07425: ABC transporter ATP-binding protein [K02031]
* RE409_14310: ABC transporter ATP-binding protein [K02031]
* RE409_23425: ABC transporter ATP-binding protein [K02031]
* RE409_26410: ABC transporter ATP-binding protein [K02031]
* RE409_26710: ABC transporter ATP-binding protein [K02031]
* RE409_07430: ATP-binding cassette domain-containing protein [K02032]
* RE409_14305: dipeptide ABC transporter ATP-binding protein [K02032]
* RE409_21880: dipeptide/oligopeptide/nickel ABC transporter ATP-binding protein [K02032]
* RE409_23430: dipeptide ABC transporter ATP-binding protein [K02032]
* RE409_26405: dipeptide ABC transporter ATP-binding protein [K02032]
* RE409_26705: ATP-binding cassette domain-containing protein [K02032]
* yidC (RE409_07485): (GenBank) membrane protein insertase YidC [K03217]
* spoIIIJ (RE409_27700): (GenBank) YidC family membrane integrase SpoIIIJ [K03217]
* RE409_06550: competence protein ComK [K02250]
* RE409_22610: competence protein ComK [K02250]
* secDF (RE409_19895): (GenBank) protein translocase subunit SecDF [K12257]
* secE (RE409_00635): (GenBank) preprotein translocase subunit SecE [K03073]
* secG (RE409_25815): (GenBank) preprotein translocase subunit SecG [K03075]
* secY (RE409_00810): (GenBank) preprotein translocase subunit SecY [K03076]
* yajC (RE409_19920): (GenBank) preprotein translocase subunit YajC [K03210]
* secA (RE409_26100): (GenBank) preprotein translocase subunit SecA [K03070; EC 7.4.2.8]
* secA (RE409_26305): (GenBank) preprotein translocase subunit SecA [K03070; EC 7.4.2.8]
* ftsY (RE409_08610): (GenBank) signal recognition particle-docking protein FtsY [K03110]
* ffh (RE409_08660): (GenBank) signal recognition particle protein [K03106; EC 3.6.5.4]
* RE409_26200: response regulator transcription factor [K07692]
* RE409_26765: response regulator [K02490]
* RE409_20020: Spo0B domain-containing protein [K06375; EC 2.7.-.-]
* spo0A (RE409_18595): (GenBank) sporulation transcription factor Spo0A [K07699]

This pathway is Quorum sensing - Peribacillus sp. R9-11.
KEGG pathway peri02024
Class: Cellular Processes > Cellular community - prokaryotes
